MapMan bin: RNA processing > pre-mRNA splicing > U2-type-intron-specific major spliceosome > U4/U6 U5 small nuclear ribonucleoprotein particle (snRNP)
Species: Oryza sativa Kitaake
Database: MapMan bin assignment (PLAZA 5.0)
Identifier: 16.2.1.5
Parent bin: RNA processing > pre-mRNA splicing > U2-type-intron-specific major spliceosome
Child terms with annotated genes: RNA processing > pre-mRNA splicing > U2-type-intron-specific major spliceosome > U4/U6 U5 small nuclear ribonucleoprotein particle (snRNP) > protein factor (snRNP27) (1); RNA processing > pre-mRNA splicing > U2-type-intron-specific major spliceosome > U4/U6 U5 small nuclear ribonucleoprotein particle (snRNP) > protein factor (SNU23) (1); RNA processing > pre-mRNA splicing > U2-type-intron-specific major spliceosome > U4/U6 U5 small nuclear ribonucleoprotein particle (snRNP) > protein factor (PRPF3) (1); RNA processing > pre-mRNA splicing > U2-type-intron-specific major spliceosome > U4/U6 U5 small nuclear ribonucleoprotein particle (snRNP) > protein factor (USP39) (1)

RNA processing > pre-mRNA splicing > U2-type-intron-specific major spliceosome > U4/U6 U5 small nuclear ribonucleoprotein particle (snRNP) > protein factor (snRNP27) (1):
OsKitaake02g161500

RNA processing > pre-mRNA splicing > U2-type-intron-specific major spliceosome > U4/U6 U5 small nuclear ribonucleoprotein particle (snRNP) > protein factor (SNU23) (1):
- OsKitaake03g402300

RNA processing > pre-mRNA splicing > U2-type-intron-specific major spliceosome > U4/U6 U5 small nuclear ribonucleoprotein particle (snRNP) > protein factor (PRPF3) (1):
OsKitaake09g019200

RNA processing > pre-mRNA splicing > U2-type-intron-specific major spliceosome > U4/U6 U5 small nuclear ribonucleoprotein particle (snRNP) > protein factor (USP39) (1):
- OsKitaake09g095000
